A KEGG organism pathway
Organism: Lacticaseibacillus rhamnosus GG (Prokaryotes > Bacteria > Bacilli > Lacticaseibacillus)
Derived from the reference map by orthology, which does not show that the pathway is active here.

Reaction sequence 1
1. D-Galactose <=> alpha-D-Galactose (R10619, EC 5.1.3.3). Catalysed by aldose 1-epimerase: galM (LGG_00657).
2. alpha-D-Galactose => alpha-D-Galactose 1-phosphate. ATP + alpha-D-Galactose <=> ADP + alpha-D-Galactose 1-phosphate (R01092, EC 2.7.1.6). Catalysed by galactokinase: galK (LGG_00653).
3. alpha-D-Galactose 1-phosphate + UDP-glucose <=> UDP-alpha-D-galactose + D-Glucose 1-phosphate. UDP-glucose + alpha-D-Galactose 1-phosphate <=> D-Glucose 1-phosphate + UDP-alpha-D-galactose (R00955, EC 2.7.7.12). Catalysed by UDPglucose--hexose-1-phosphate uridylyltransferase: galT (LGG_00655).
4. UDP-alpha-D-galactose <=> UDP-glucose. UDP-glucose <=> UDP-alpha-D-galactose (R00291, EC 5.1.3.2). Catalysed by UDP-glucose 4-epimerase: galE (LGG_00654), galE (LGG_02005).

Further reactions
UDP-alpha-D-galactose <=> UDP-alpha-D-galactofuranose (R00505, EC 5.4.99.9). Catalysed by UDP-galactopyranose mutase: glf (LGG_02050).
D-Galactonate => 2-Dehydro-3-deoxy-D-galactonate. D-Galactonate <=> 2-Dehydro-3-deoxy-D-galactonate + H2O (R03033, EC 4.2.1.6). Catalysed by galactonate dehydratase: dgoD (LGG_02664).
D-Tagatose 6-phosphate <=> D-Tagatose 1,6-bisphosphate. D-Tagatose 6-phosphate + ATP <=> D-Tagatose 1,6-bisphosphate + ADP (R03236, EC 2.7.1.11, 2.7.1.144). Catalysed by 6-phosphofructokinase 1: pfkA (LGG_01374); tagatose 6-phosphate kinase: lacC (LGG_00341), lacC (LGG_00664).
D-Tagatose 1,6-bisphosphate <=> Glycerone phosphate + D-Glyceraldehyde 3-phosphate (R01069, EC 4.1.2.40). Catalysed by tagatose 1,6-diphosphate aldolase: lacD (LGG_00665), lacD (LGG_02575).
D-Tagatose 6-phosphate <=> D-Tagatose 1,6-bisphosphate. CTP + D-Tagatose 6-phosphate <=> CDP + D-Tagatose 1,6-bisphosphate (R03237, EC 2.7.1.11). Catalysed by 6-phosphofructokinase 1: pfkA.
D-Tagatose 6-phosphate <=> D-Tagatose 1,6-bisphosphate. UTP + D-Tagatose 6-phosphate <=> UDP + D-Tagatose 1,6-bisphosphate (R03238, EC 2.7.1.11). Catalysed by 6-phosphofructokinase 1: pfkA.
D-Tagatose 6-phosphate <=> D-Tagatose 1,6-bisphosphate. ITP + D-Tagatose 6-phosphate <=> IDP + D-Tagatose 1,6-bisphosphate (R03239, EC 2.7.1.11). Catalysed by 6-phosphofructokinase 1: pfkA.
Galactitol => Galactitol 1-phosphate. Galactitol + Protein N(pi)-phospho-L-histidine <=> Galactitol 1-phosphate + Protein histidine (R05570, EC 2.7.1.200). Catalysed by galactitol PTS system EIIA component: gatA (LGG_00345), pts (LGG_02574), gatA (LGG_02667), gatA (LGG_02755); galactitol PTS system EIIB component: gatB (LGG_00346), gatB (LGG_02666), gatB (LGG_02754); galactitol PTS system EIIC component: gatC (LGG_00343), gatC (LGG_02665), gatC (LGG_02753).
Lactose => alpha-D-Glucose + D-Galactose. Lactose + H2O <=> alpha-D-Glucose + D-Galactose (R01678, EC 3.2.1.23). Catalysed by evolved beta-galactosidase subunit alpha: ebgA (LGG_00470).
alpha-D-Glucose <=> alpha-D-Glucose 6-phosphate. ATP + alpha-D-Glucose <=> ADP + alpha-D-Glucose 6-phosphate (R01786, EC 2.7.1.2). Catalysed by glucokinase: gki (LGG_01703).
Lactose => Lactose 6'-phosphate. Protein N(pi)-phospho-L-histidine + Lactose <=> Protein histidine + Lactose 6'-phosphate (R04393, EC 2.7.1.207). Catalysed by lactose PTS system EIIA component: lacF (LGG_00652); lactose PTS system EIICB component: lacE (LGG_00649).
Lactose 6'-phosphate => D-Galactose 6-phosphate. Lactose 6'-phosphate + H2O <=> beta-D-Glucose + D-Galactose 6-phosphate (R03256, EC 3.2.1.85). Catalysed by 6-phospho-beta-galactosidase: lacG2 (LGG_00651).
D-Galactose 6-phosphate <=> D-Tagatose 6-phosphate (R03240, EC 5.3.1.26). Catalysed by galactose-6-phosphate isomerase: lacB (LGG_00666), lacA (LGG_00667).
Galactan => D-Galactose. Galactan + H2O <=> D-Galactose + Galactan (R01105, EC 3.2.1.23). Catalysed by beta-galactosidase: bgaC (LGG_00336).
alpha-D-Galactosyl-(1->3)-1D-myo-inositol <=> D-Galactose + myo-Inositol. alpha-D-Galactosyl-(1->3)-1D-myo-inositol + H2O <=> myo-Inositol + D-Galactose (R01194, EC 3.2.1.22). Catalysed by alpha-galactosidase: galA (LGG_01001), melA (LGG_02079).
Raffinose => Sucrose. Raffinose + H2O <=> D-Galactose + Sucrose (R01103, EC 3.2.1.22). Catalysed by alpha-galactosidase: galA, melA.
Sucrose => D-Glucose + D-Fructose. Sucrose + H2O <=> D-Fructose + D-Glucose (R00801, EC 3.2.1.10, 3.2.1.26). Catalysed by oligo-1,6-glucosidase: treC (LGG_02696); beta-fructofuranosidase: scrB (LGG_02107).
Raffinose => Melibiose. Raffinose + H2O <=> Melibiose + D-Fructose (R02410, EC 3.2.1.26). Catalysed by beta-fructofuranosidase: scrB.
Melibiose => D-Galactose + D-Glucose. Melibiose + H2O <=> D-Galactose + D-Glucose (R01101, EC 3.2.1.22). Catalysed by alpha-galactosidase: galA, melA.
Stachyose => D-Galactose + Raffinose. Stachyose + H2O <=> Raffinose + D-Galactose (R03634, EC 3.2.1.22). Catalysed by alpha-galactosidase: galA, melA.
Stachyose => D-Gal alpha 1->6D-Gal alpha 1->6D-Glucose. Stachyose + H2O <=> D-Gal alpha 1->6D-Gal alpha 1->6D-Glucose + D-Fructose (R03635, EC 3.2.1.26). Catalysed by beta-fructofuranosidase: scrB.
D-Gal alpha 1->6D-Gal alpha 1->6D-Glucose => Melibiose + D-Galactose. D-Gal alpha 1->6D-Gal alpha 1->6D-Glucose + H2O <=> D-Galactose + Melibiose (R05549, EC 3.2.1.22). Catalysed by alpha-galactosidase: galA, melA.
D-Glucose 1-phosphate <=> UDP-glucose. UTP + D-Glucose 1-phosphate <=> Diphosphate + UDP-glucose (R00289, EC 2.7.7.9). Catalysed by UTP--glucose-1-phosphate uridylyltransferase: galU (LGG_01062).
D-Glucose 1-phosphate <=> alpha-D-Glucose 6-phosphate (R00959, EC 5.4.2.2). Catalysed by phosphoglucomutase: pgm (LGG_00921).
3-beta-D-Galactosyl-sn-glycerol <=> Glycerol + D-Galactose. 3-beta-D-Galactosyl-sn-glycerol + H2O <=> D-Galactose + Glycerol (R01104, EC 3.2.1.22). Catalysed by alpha-galactosidase: galA, melA.
Epimelibiose <=> D-Mannose + D-Galactose. Epimelibiose + H2O <=> D-Mannose + D-Galactose (R01329, EC 3.2.1.22). Catalysed by alpha-galactosidase: galA, melA.
Melibiitol <=> D-Sorbitol + D-Galactose. Melibiitol + H2O <=> D-Sorbitol + D-Galactose (R02926, EC 3.2.1.22). Catalysed by alpha-galactosidase: galA, melA.
D-Galactosamine 6-phosphate => D-Tagatose 6-phosphate. D-Galactosamine 6-phosphate + H2O <=> D-Tagatose 6-phosphate + Ammonia (R08365, EC 3.5.99.-). Catalysed by D-galactosamine 6-phosphate deaminase/isomerase: agaS (LGG_00333).

The pathway described above: Galactose metabolism - Lacticaseibacillus rhamnosus GG
KEGG pathway lrh00052
Class: Metabolism > Carbohydrate metabolism

Modules complete in this genome
Galactose degradation, Leloir pathway, galactose => alpha-D-glucose-1P (M00632)
UDP-Gal biosynthesis, Gal => UDP-Gal (M00554)
UDP-Galf biosynthesis, UDP-Glc => UDP-Galf (M01004)
